Organism: Sesamum indicum
Source: PlantRegMap
Method: promoter motif matches that lie in conserved elements or pass the FunTFBS conservation filter

Targets with a functional binding site (FunTFBS) (24):
LOC105155594, LOC105155674, LOC105157931, LOC105157932, LOC105158086, LOC105159663, LOC105159664, LOC105159667, LOC105160981, LOC105161442, LOC105161551, LOC105164667, LOC105167670, LOC105167971, LOC105168454, LOC105168564, LOC105171237, LOC105174989, LOC105176094, LOC105177330, LOC105178781, LOC105178865, LOC105178867, LOC105178888

Targets with a motif in a conserved element (156):
LOC105155429 LOC105155456 LOC105155658 LOC105155713 LOC105156058 LOC105156298 LOC105156330 LOC105156376 LOC105156448 LOC105156638 LOC105156703 LOC105156720 LOC105156779 LOC105156801 LOC105157047 LOC105157067 LOC105157086 LOC105157642 LOC105158021 LOC105158042 LOC105158147 LOC105158346 LOC105158349 LOC105158396 LOC105158629
LOC105158820 LOC105158938 LOC105159030 LOC105159151 LOC105159315 LOC105159764 LOC105159850 LOC105159938 LOC105160204 LOC105160334 LOC105160400 LOC105160409 LOC105160456 LOC105160508 LOC105160526 LOC105160592 LOC105160699 LOC105160750 LOC105160845 LOC105160974 LOC105160975 LOC105161161 LOC105161211 LOC105161292 LOC105161378
LOC105161430 LOC105161574 LOC105161674 LOC105161807 LOC105162398 LOC105162472 LOC105162904 LOC105163365 LOC105163562 LOC105164187 LOC105164191 LOC105164494 LOC105164824 LOC105164923 LOC105165091 LOC105165135 LOC105165273 LOC105165602 LOC105165858 LOC105166326 LOC105166416 LOC105166419 LOC105166498 LOC105166511 LOC105166551
LOC105166607 LOC105166610 LOC105166669 LOC105166937 LOC105167030 LOC105167043 LOC105167311 LOC105167450 LOC105167614 LOC105167985 LOC105168381 LOC105168383 LOC105168442 LOC105168448 LOC105168498 LOC105168573 LOC105168718 LOC105168808 LOC105169506 LOC105169561 LOC105169909 LOC105169961 LOC105169971 LOC105170092 LOC105170556
LOC105170618 LOC105170855 LOC105171312 LOC105171313 LOC105171336 LOC105171620 LOC105171752 LOC105171857 LOC105171930 LOC105172214 LOC105172543 LOC105172627 LOC105172714 LOC105173031 LOC105173049 LOC105173653 LOC105173819 LOC105173952 LOC105173990 LOC105174307 LOC105174374 LOC105174635 LOC105174658 LOC105174659 LOC105175062
LOC105175236 LOC105175331 LOC105175509 LOC105175639 LOC105175642 LOC105175981 LOC105176057 LOC105176198 LOC105176500 LOC105176600 LOC105176986 LOC105177030 LOC105177061 LOC105177231 LOC105177419 LOC105177549 LOC105178119 LOC105178259 LOC105179057 LOC105179467 LOC105179538 LOC105179546 LOC105180254 petD psbD
TRNAA-UGC TRNAD-GUC TRNAM-CAU TRNAR-CCU TRNAS-AGA TRNAT-UGU

Regulon: LOC105155728 targets
